D-alanine biosynthesis in Acetobacter pasteurianus NBRC 3278

Class: Amino-acid biosynthesis. Proteins placed by automatic annotation (unreviewed entries).

Sub-pathway: D-alanine from L-alanine
Step 1 of 1: alanine racemase (EC 5.1.1.1). Genes: alr (NBRC3278_2305, A0A401X5K1)
  L-alanine = D-alanine [RHEA:20249]
